UMP biosynthesis via salvage pathway in Nocardioides luteus

Class: Pyrimidine metabolism. Proteins placed by automatic annotation (unreviewed entries).

Sub-pathway: UMP from uracil
Step 1 of 1: uracil phosphoribosyltransferase (EC 2.4.2.9). Genes: upp (UG56_001420, A0A1J4NBZ5)
  UMP + diphosphate = 5-phospho-alpha-D-ribose 1-diphosphate + uracil [RHEA:13017]
